Transport, Outer Membrane in Deinococcus ficus DSM 19119
Subsystem of EMBL GEMs Deinococcus ficus DSM 19119, a genome-scale metabolic model of Deinococcus ficus DSM 19119. It holds 14 reactions and 2 genes.
The model file names no subsystems; reactions are grouped by the subsystem or pathway that their identifiers have in BiGG, VMH, KEGG or MetaCyc, so a group may be only a fragment of its pathway.

1. 3-methylbutanoic acid transport via diffusion (extracellular to periplasm) (3MBtex)
   3-Methylbutanoic acid [extracellular space] <=> 3-Methylbutanoic acid [periplasm]
   Genes: WP_027464226.1

2. 4-Hydroxybenzoate transport (extracellular) (4HBZtex)
   4-Hydroxybenzoate [extracellular space] <=> 4-Hydroxybenzoate [periplasm]
   Genes: WP_027464226.1

3. Arsenate transporter (extracellular to periplasm) (ASO4tex)
   Arsenate [extracellular space] <=> Arsenate [periplasm]
   Genes: WP_027464226.1

4. Butanol transport via diffusion (extracellular to periplasm) (BTOHtex)
   Butanol [extracellular space] <=> Butanol [periplasm]
   Genes: WP_027464226.1

5. Benzoate transport via diffusion (extracellular to periplasm) (BZtex)
   Benzoate [extracellular space] <=> Benzoate [periplasm]
   Genes: WP_027464226.1

6. Fe-enterobactin transport via ton system (extracellular) (FEENTERtonex)
   Fe-enterobactin [extracellular space] + H+ [periplasm] => H+ [cytosol] + Fe-enterobactin [periplasm]

7. Guanine transport via diffusion (extracellular to periplasm) (GUAtex)
   Guanine [extracellular space] <=> Guanine [periplasm]
   Genes: WP_027464226.1

8. 4-hydroxyphenylacetate transport via diffusion (extracellular to periplasm) (HPAtex)
   4-Hydroxyphenylacetate [extracellular space] <=> 4-Hydroxyphenylacetate [periplasm]
   Genes: WP_027463957.1

9. Inosine transport via diffusion (extracellular to periplasm) (INStex)
   Inosine [extracellular space] <=> Inosine [periplasm]

10. Oxalate:Formate antiporter (extracellular to periplasm) (OXFOtex)
   Oxalate [extracellular space] <=> Oxalate [periplasm]
   Genes: WP_027464226.1

11. Propanol transport via diffusion (extracellular to periplasm) (PPOHtex)
   1-Propanol [extracellular space] <=> 1-Propanol [periplasm]
   Genes: WP_027464226.1

12. Toluene  outer membrane porin transport (TOLtex)
   Toluene [extracellular space] <=> Toluene [periplasm]
   Genes: WP_027464226.1

13. Uridine transport via diffusion (extracellular to periplasm) (URItex)
   Uridine [extracellular space] <=> Uridine [periplasm]

14. Vanillate transport via diffusion  extracellular to periplasm (VANLTtex)
   Vanillate [extracellular space] <=> Vanillate [periplasm]

Genes: WP_027464226.1, WP_027463957.1